Clusters of the STRING functional association network
Organism: Clostridium ljungdahlii DSM 13528
Each line gives the genes, then the name.

ADK14983.1, ADK14984.1, ADK14985.1, ADK14986.1, ADK16953.1 -> 4Fe-4S double cluster binding domain, and Cytosine permease
arcA, argF1, ADK13997.1, arcC1, ADK14544.1, ADK14545.1, ADK14594.1, speH, ADK15253.1, ADK15415.1, arcC2, argF2, ADK15794.1, ADK15854.1, argF3, speE, ADK16467.1, aguA, ADK17252.1, ADK17257.1, ptcA -> Arginine biosynthesis, and Polyamine biosynthesis
arcA, argF1, arcC1, ADK14545.1, ADK14594.1, speH, ADK15253.1, ADK15415.1, arcC2, argF2, ADK15854.1, argF3, speE, ADK16467.1, ADK17257.1, ptcA -> Arginine biosynthesis, and Polyamine biosynthesis
arcA, argF1, arcC1, ADK14545.1, ADK14594.1, ADK15415.1, arcC2, argF2, ADK15854.1, argF3 -> Carbamate kinase, and Ornithine carbamoyltransferase
arcA, argF1, arcC1, ADK14594.1, argF2 -> Ornithine carbamoyltransferase, and Carbamate kinase
ADK13241.1, spoIIR, ADK13339.1, gpr, ADK13860.1, spoIIIAA, spoIIIAB, spoIIIAC, spoIIIAD, spoIIIAE, spoIIIAF, spoIIIAG, spoIIIAH, spoIVB, spo0A, spoIIM, spoIIGA, sigE, sigG, ADK14302.1, ADK14317.1, ylbJ, ADK14392.1, ADK15906.1, ADK16020.1, ADK16144.1, sigF, spoIIAB, spoIIAA, ADK17171.1, ADK17180.1 -> Sporulation
spoIIR, ADK13339.1, gpr, ADK13860.1, spoIIIAA, spoIIIAB, spoIIIAC, spoIIIAD, spoIIIAE, spoIIIAF, spoIIIAG, spoIIIAH, spoIVB, spo0A, spoIIM, spoIIGA, sigE, sigG, ADK14302.1, ADK14317.1, ylbJ, sigF, spoIIAB, spoIIAA, ADK17171.1, ADK17180.1 -> Sporulation
spoIIR, ADK13339.1, gpr, ADK13860.1, spoIVB, spo0A, spoIIGA, sigE, sigG, ADK14302.1, ADK14317.1, ylbJ, sigF, spoIIAB, spoIIAA, ADK17171.1, ADK17180.1 -> Mixed, incl. Sporulation, and RNA polymerase sigma-70
spoIIR, ADK13339.1, gpr, ADK13860.1, spoIVB, spo0A, spoIIGA, sigG, ADK14317.1, ADK17171.1, ADK17180.1 -> Mixed, incl. Sporulation, and RNA polymerase sigma-B/F/G type
ADK13339.1, gpr, ADK13860.1, spoIVB, spo0A, ADK14317.1 -> Mixed, incl. Sporulation, and Zymogen
spoIIIAA, spoIIIAB, spoIIIAC, spoIIIAD, spoIIIAE, spoIIIAF -> Stage III sporulation protein AC/AD family, and Sporulation
ypeB, ADK13382.1, ADK13917.1, ADK13918.1, grkB1, gerKA1, ADK14624.1, gerAC1, grkB2, ADK14709.1, grkB3, ADK14711.1, grkC, ADK14713.1, gerKC, gerKB, gerKA2, ADK15151.1, ADK15152.1, ADK15153.1, ADK15154.1, ADK15155.1, gerXA, ADK16637.1, ADK16638.1, ADK16639.1, ADK16922.1, gerAC2, gerAB2, ADK16928.1, ADK16929.1, ADK16930.1, ADK16931.1, ADK16932.1 -> Spore germination, and Protein of unknown function DUF1657
ypeB, ADK13382.1, ADK13917.1, ADK13918.1, grkB1, gerKA1, ADK14624.1, gerAC1, gerKC, gerKB, gerKA2, ADK15151.1, ADK15152.1, ADK15153.1, ADK15154.1, ADK15155.1, gerXA, ADK16637.1, ADK16638.1, ADK16639.1, ADK16922.1, gerAC2, gerAB2, ADK16928.1, ADK16929.1, ADK16930.1, ADK16931.1, ADK16932.1 -> Spore germination, and Protein of unknown function DUF1657
ypeB, ADK13382.1, ADK13917.1, ADK13918.1, grkB1, gerKA1, ADK14624.1, gerAC1, gerKC, gerKB, gerKA2, ADK16922.1, gerAC2, gerAB2, ADK16928.1, ADK16929.1, ADK16930.1, ADK16931.1, ADK16932.1 -> Spore germination
ypeB, ADK13382.1, ADK13917.1, ADK13918.1, grkB1, gerKA1, ADK14624.1, gerAC1, ADK16922.1, gerAC2, gerAB2 -> Spore germination
ypeB, ADK13382.1, ADK13917.1, ADK13918.1, grkB1 -> Spore germination
ADK16928.1, ADK16929.1, ADK16930.1, ADK16931.1, ADK16932.1 -> Spore germination GerAB, and Spore germination GerAC-like
ADK15151.1, ADK15152.1, ADK15153.1, ADK15154.1, ADK15155.1 -> Protein of unknown function DUF1657, and SpoVA
grkB2, grkB3, ADK14711.1, grkC, ADK14713.1 -> Spore germination GerAB, and Spore germination GerAC-like
ADK13342.1, ADK13386.1, ADK13471.1, ADK14391.1, ADK14793.1, ADK14913.1, ADK14919.1, ADK14920.1, ADK14942.1, ADK14943.1, ADK14944.1, ADK15244.1, ADK15576.1, ADK15577.1, ADK15785.1, ADK15983.1, ADK16025.1, ADK16438.1, ADK16493.1, ADK17026.1 -> Mixed, incl. tRNA (m5U54) methyltransferase activity, and Putative amidase domain
ADK13342.1, ADK13386.1, ADK14391.1, ADK14793.1, ADK14913.1, ADK14919.1, ADK14920.1, ADK15244.1, ADK15576.1, ADK15577.1, ADK16025.1, ADK16438.1, ADK16493.1, ADK17026.1 -> Mixed, incl. tRNA (m5U54) methyltransferase activity, and Putative amidase domain
ADK13386.1, ADK14391.1, ADK14793.1, ADK15576.1, ADK15577.1 -> Mixed, incl. Sporulation protein YlmC/YmxH, and Domain of unknown function DUF4342
ADK13342.1, ADK15244.1, ADK16025.1, ADK16438.1, ADK16493.1, ADK17026.1 -> Mixed, incl. Protein of unknown function DUF1256, and Putative amidase domain
ADK13471.1, ADK14942.1, ADK14943.1, ADK14944.1, ADK15785.1, ADK15983.1 -> Mixed, incl. Uncharacterised protein family UPF0180, and NAD(P)-binding Rossmann-like domain
ADK17273.1, ADK17275.1, ADK17276.1, ADK17277.1, ADK17281.1, ADK17282.1, ADK17283.1 -> Mixed, incl. LSM domain superfamily, and Peptidase S16, active site
ADK13169.1, ADK13170.1, ADK13563.1, ADK13564.1, ADK14452.1, ADK14460.1, ADK14461.1, ADK14714.1, ADK14937.1, ADK15146.1, ADK15756.1, ADK15862.1, ADK16027.1, ADK16136.1, ADK16260.1, ADK16263.1, ADK16264.1, ADK16336.1, ADK16337.1, ADK16338.1, ADK16339.1, ADK16532.1, ADK16533.1, ADK16542.1, ADK16647.1, ADK16838.1, ADK16869.1, ADK16971.1 -> Mostly uncharacterized, incl. Protein of unknown function DUF6143, and Putative amidase domain
ADK13563.1, ADK13564.1, ADK14452.1, ADK14460.1, ADK14461.1, ADK14714.1, ADK14937.1, ADK15146.1, ADK15756.1, ADK15862.1, ADK16027.1, ADK16136.1, ADK16336.1, ADK16337.1, ADK16338.1, ADK16339.1, ADK16532.1, ADK16533.1, ADK16542.1, ADK16647.1, ADK16838.1, ADK16869.1, ADK16971.1 -> Mostly uncharacterized, incl. Protein of unknown function DUF6143, and Glyco_18
ADK13563.1, ADK13564.1, ADK14452.1, ADK15146.1, ADK15862.1, ADK16136.1, ADK16647.1, ADK16971.1 -> Mixed, incl. Glyco_18, and Lipid degradation
secA, ftsY, ffh, ADK16935.1, secY, secE -> Bacterial secretion system
ADK14460.1, ADK14461.1, ADK14714.1, ADK16336.1, ADK16337.1, ADK16338.1, ADK16339.1, ADK16532.1, ADK16533.1, ADK16838.1, ADK16869.1 -> Mixed, incl. Protein of unknown function DUF6143, and Phospholipid methyltransferase
ADK14460.1, ADK14461.1, ADK14714.1, ADK16532.1, ADK16533.1 -> Protein of unknown function DUF6143
ADK13591.1, ADK14514.1, ADK14553.1, ADK14554.1, ADK14768.1, ADK14924.1, ADK15014.1, ADK15015.1, ADK15016.1, ADK15017.1, ADK15018.1, ADK15061.1, ADK15345.1, ADK15550.1, ADK15551.1, ADK15940.1, ADK16031.1, ADK16386.1, cotJB, cotJC, ADK16824.1, ADK16825.1, ADK16898.1 -> Mixed, incl. Ferritin-like, and Protein of unknown function DUF421
ADK14768.1, ADK15014.1, ADK15015.1, ADK15016.1, ADK15017.1, ADK15018.1, ADK15061.1, ADK15345.1, ADK16031.1, ADK16824.1, ADK16825.1 -> Protein of unknown function DUF421, and Ferritin-like
ADK15014.1, ADK15015.1, ADK15016.1, ADK15017.1, ADK15018.1 -> Coat F domain, and Naphthalene degradation
ADK13591.1, ADK14514.1, ADK14553.1, ADK14554.1, ADK15940.1, ADK16898.1 -> Transposase DDE domain, and Domain of unknown function DUF2382
ADK13246.1, ADK13289.1, ADK13290.1, ADK13291.1, ADK13292.1, ADK13293.1, ADK13294.1, cotS1, ADK13296.1, ADK13297.1, ADK13298.1, ADK13352.1, tex, ADK13358.1, ADK13556.1, ADK13694.1, ADK13697.1, ADK13698.1, cotS2, ADK13929.1, ADK13930.1, ADK14491.1, ADK14648.1, ADK14649.1, ADK14650.1, ADK14931.1, ADK14947.1, ADK14948.1, ADK15057.1, ADK15190.1, ADK15197.1, ADK15263.1, ADK15534.1, ADK15885.1, ADK16016.1, ADK16017.1, ADK16018.1, ADK16019.1, ADK16423.1, ADK16465.1, ADK16499.1, ssb2, ADK16506.1, ADK16579.1, ADK16580.1, recX, ADK16582.1, ADK16583.1, ADK16584.1, ADK16654.1, rusA, ADK17025.1, ADK17075.1, ADK17076.1, ADK17078.1, ADK17202.1, ADK17231.1, ADK17232.1 -> Mostly uncharacterized, incl. Tetratricopeptide repeat, and Spore coat protein S-like
ADK13246.1, ADK13289.1, ADK13290.1, ADK13291.1, ADK13292.1, ADK13293.1, ADK13294.1, cotS1, ADK13296.1, ADK13297.1, ADK13298.1, ADK13352.1, tex, ADK13358.1, ADK13556.1, ADK13694.1, ADK13697.1, ADK13698.1, cotS2, ADK14491.1, ADK14931.1, ADK14947.1, ADK14948.1, ADK15057.1, ADK15190.1, ADK15197.1, ADK15263.1, ADK15534.1, ADK15885.1, ADK16423.1, ADK16465.1, ADK16499.1, ssb2, ADK16506.1, ADK16579.1, ADK16580.1, recX, ADK16582.1, ADK16583.1, ADK16584.1, ADK16654.1, rusA, ADK17025.1, ADK17075.1, ADK17076.1, ADK17078.1, ADK17202.1, ADK17231.1, ADK17232.1 -> Mixed, incl. Tetratricopeptide repeat, and Spore coat protein S-like
ADK13246.1, ADK13289.1, ADK13290.1, ADK13291.1, ADK13292.1, ADK13293.1, ADK13294.1, cotS1, ADK13296.1, ADK13297.1, ADK13298.1, ADK13352.1, tex, ADK13358.1, ADK13556.1, ADK13694.1, ADK13697.1, ADK13698.1, cotS2, ADK14491.1, ADK14931.1, ADK14947.1, ADK14948.1, ADK15057.1, ADK15190.1, ADK15197.1, ADK15263.1, ADK15534.1, ADK15885.1, ADK16423.1, ADK16465.1, ADK16499.1, ssb2, ADK16506.1, ADK16579.1, ADK16654.1, rusA, ADK17025.1, ADK17075.1, ADK17076.1, ADK17078.1, ADK17202.1, ADK17231.1, ADK17232.1 -> Mixed, incl. Spore coat protein S-like, and Tetratricopeptide repeat
ADK13246.1, ADK13289.1, ADK13290.1, ADK13291.1, ADK13292.1, ADK13293.1, ADK13294.1, cotS1, ADK13296.1, ADK13297.1, ADK13298.1, ADK13352.1, tex, ADK13556.1, ADK13694.1, ADK13697.1, ADK13698.1, cotS2, ADK14491.1, ADK14931.1, ADK15190.1, ADK15197.1, ADK15263.1, ADK15534.1, ADK15885.1, ADK16465.1, ADK16499.1, ssb2, ADK16506.1, ADK16579.1, rusA, ADK17025.1, ADK17075.1, ADK17076.1, ADK17078.1, ADK17231.1, ADK17232.1 -> Mixed, incl. Spore coat protein S-like, and Tetratricopeptide repeat
ADK13246.1, ADK13294.1, cotS1, ADK13296.1, ADK13297.1, ADK13298.1, ADK13352.1, tex, ADK13556.1, ADK13694.1, ADK13697.1, ADK13698.1, cotS2, ADK14491.1, ADK15190.1, ADK15197.1, ADK15263.1, ADK15534.1, ADK15885.1, ADK16465.1, ADK16499.1, ssb2, ADK16506.1, ADK16579.1, rusA, ADK17025.1, ADK17075.1, ADK17076.1, ADK17078.1, ADK17231.1, ADK17232.1 -> Mixed, incl. Tetratricopeptide repeat, and Protein kinase-like domain superfamily
